# Base excision repair - Leptogranulimonas caecicola
KEGG pathway lcal03410
Organism: Leptogranulimonas caecicola (Prokaryotes > Bacteria > Actinomycetota > Leptogranulimonas)
Genes are placed on KEGG's reference pathway by orthology. The organism may not use every step.
Class: Genetic Information Processing > Replication and repair

[Genes]
nth (ATTO_11840): endonuclease III [K10773; EC 3.2.2.-, 4.2.99.18]
tag (ATTO_03870): DNA-3-methyladenine glycosylase I [K01246; EC 3.2.2.20]
ATTO_02390: uracil-DNA glycosylase [K21929; EC 3.2.2.27]
xthA (ATTO_01790): exodeoxyribonuclease III [K01142; EC 3.1.11.2]
nfo (ATTO_07150): putative endonuclease 4 [K01151; EC 3.1.21.2]
polA (ATTO_09110): DNA polymerase [K02335; EC 2.7.7.7]
ligA (ATTO_13710): DNA ligase [K01972; EC 6.5.1.2]
